# Inositol phosphate metabolism - Asparagus officinalis (garden asparagus)
KEGG pathway aof00562
Organism: Asparagus officinalis (garden asparagus) (Eukaryotes > Plants > Monocots > Asparagus family)
Genes are placed on KEGG's reference pathway by orthology. The organism may not use every step.
Only part of this genome's gene assignments is listed here.
Class: Metabolism > Carbohydrate metabolism

Inositol phosphate metabolism, PI=> PIP2 => Ins(1,4,5)P3 => Ins(1,3,4,5)P4 (module M00130, partly present):
1) 1-Phosphatidyl-D-myo-inositol => 1-Phosphatidyl-1D-myo-inositol 4-phosphate. ATP + 1-Phosphatidyl-D-myo-inositol <=> ADP + 1-Phosphatidyl-1D-myo-inositol 4-phosphate (R03361, EC 2.7.1.67). Catalysed by phosphatidylinositol 4-kinase A: 109833816; phosphatidylinositol 4-kinase B: 109824189.
2) 1-Phosphatidyl-1D-myo-inositol 4-phosphate => 1-Phosphatidyl-D-myo-inositol 4,5-bisphosphate. ATP + 1-Phosphatidyl-1D-myo-inositol 4-phosphate <=> ADP + 1-Phosphatidyl-D-myo-inositol 4,5-bisphosphate (R03469, EC 2.7.1.68). Catalysed by 1-phosphatidylinositol-4-phosphate 5-kinase: 109824929, 109831628, 109833679, 109836528, 109847167, 109847932, 109850382, 109850651.
3) 1-Phosphatidyl-D-myo-inositol 4,5-bisphosphate => D-myo-Inositol 1,4,5-trisphosphate. 1-Phosphatidyl-D-myo-inositol 4,5-bisphosphate + H2O <=> D-myo-Inositol 1,4,5-trisphosphate + 1,2-Diacyl-sn-glycerol (R03435, EC 3.1.4.11). Catalysed by phosphatidylinositol phospholipase C, delta: 109821906, 109843208, 109847451, 109849041, 109849042, 109850451.
4) D-myo-Inositol 1,4,5-trisphosphate => 1D-myo-Inositol 1,3,4,5-tetrakisphosphate. Reaction R03433.

Inositol phosphate metabolism, Ins(1,3,4)P3 => phytate (module M00132, partly present):
1) 1D-myo-Inositol 1,3,4-trisphosphate => 1D-myo-Inositol 1,3,4,6-tetrakisphosphate. ATP + 1D-myo-Inositol 1,3,4-trisphosphate <=> ADP + 1D-myo-Inositol 1,3,4,6-tetrakisphosphate (R03429, EC 2.7.1.159). Catalysed by inositol-1,3,4-trisphosphate 5/6-kinase / inositol-tetrakisphosphate 1-kinase: 109822557, 109825073, 109834328; inositol-1,3,4-trisphosphate 5/6-kinase: 109828334, 109828336, 109842794.
2) 1D-myo-Inositol 1,3,4,6-tetrakisphosphate => 1D-myo-Inositol 1,3,4,5,6-pentakisphosphate. Reaction R03478.
3) 1D-myo-Inositol 1,3,4,5,6-pentakisphosphate => Phytic acid. Phytic acid + ADP <=> 1D-myo-Inositol 1,3,4,5,6-pentakisphosphate + ATP (R05202, EC 2.7.1.158). Catalysed by inositol-pentakisphosphate 2-kinase: 109830592.

Further reactions:
  1D-myo-Inositol 1,3,4,5-tetrakisphosphate => 1D-myo-Inositol 1,3,4-trisphosphate. 1D-myo-Inositol 1,3,4,5-tetrakisphosphate + H2O <=> 1D-myo-Inositol 1,3,4-trisphosphate + Orthophosphate (R03430, EC 3.1.3.56). Catalysed by type I inositol polyphosphate 5-phosphatase IP5P1/2: 109822184.
  1D-myo-Inositol 1,3,4-trisphosphate => D-myo-Inositol 3,4-bisphosphate. 1D-myo-Inositol 1,3,4-trisphosphate + H2O <=> D-myo-Inositol 3,4-bisphosphate + Orthophosphate (R03427, EC 3.1.3.57). Catalysed by 3'(2'), 5'-bisphosphate nucleotidase / inositol polyphosphate 1-phosphatase: 109824316.
  1D-myo-Inositol 3-phosphate => myo-Inositol. 1D-myo-Inositol 3-phosphate + H2O <=> myo-Inositol + Orthophosphate (R01187, EC 3.1.3.25). Catalysed by myo-inositol-1(or 4)-monophosphatase: 109820163; inositol-phosphate phosphatase / L-galactose 1-phosphate phosphatase: 109820443, 109820444, 109834403; inositol-phosphate phosphatase / L-galactose 1-phosphate phosphatase / histidinol-phosphatase: 109828921, 109844836.
  1-Phosphatidyl-D-myo-inositol => Inositol 1-phosphate. 1-Phosphatidyl-D-myo-inositol + H2O <=> Inositol 1-phosphate + 1,2-Diacyl-sn-glycerol (R03332, EC 3.1.4.11, 3.1.4.3). Catalysed by phospholipase C: 109822176, 109825728, 109829525, 109830597, 109849391; phosphatidylinositol phospholipase C, delta: 109821906, 109843208, 109847451, 109849041, 109849042, 109850451.
  Inositol 1-phosphate => myo-Inositol. Inositol 1-phosphate + H2O <=> myo-Inositol + Orthophosphate (R01185, EC 3.1.3.25). Catalysed by myo-inositol-1(or 4)-monophosphatase: 109820163; inositol-phosphate phosphatase / L-galactose 1-phosphate phosphatase: 109820443, 109820444, 109834403; inositol-phosphate phosphatase / L-galactose 1-phosphate phosphatase / histidinol-phosphatase: 109828921, 109844836.
  3-Oxopropanoate => Acetyl-CoA. 3-Oxopropanoate + CoA + NAD+ <=> Acetyl-CoA + CO2 + NADH + H+ (R00705, EC 1.2.1.18, 1.2.1.27). Catalysed by malonate-semialdehyde dehydrogenase (acetylating) / methylmalonate-semialdehyde dehydrogenase: 109833831, 109833833.
  3-Oxopropanoate => Acetyl-CoA. 3-Oxopropanoate + CoA + NADP+ <=> Acetyl-CoA + CO2 + NADPH + H+ (R00706, EC 1.2.1.18). Catalysed by malonate-semialdehyde dehydrogenase (acetylating) / methylmalonate-semialdehyde dehydrogenase: 109833831, 109833833.
  Glycerone phosphate => D-Glyceraldehyde 3-phosphate. D-Glyceraldehyde 3-phosphate <=> Glycerone phosphate (R01015, EC 5.3.1.1). Catalysed by triosephosphate isomerase (TIM): 109820233, 109842759, 109848221, 109851488.
  myo-Inositol => D-Glucuronate. myo-Inositol + Oxygen <=> D-Glucuronate + H2O (R01184, EC 1.13.99.1). Catalysed by inositol oxygenase: 109826551, 109840852.
  myo-Inositol => 1-Phosphatidyl-D-myo-inositol. CDP-diacylglycerol + myo-Inositol <=> CMP + 1-Phosphatidyl-D-myo-inositol (R01802, EC 2.7.8.11). Catalysed by CDP-diacylglycerol--inositol 3-phosphatidyltransferase: 109819819, 109834305.
  1-Phosphatidyl-D-myo-inositol => 1-Phosphatidyl-1D-myo-inositol 3-phosphate. ATP + 1-Phosphatidyl-D-myo-inositol <=> ADP + 1-Phosphatidyl-1D-myo-inositol 3-phosphate (R03362, EC 2.7.1.137). Catalysed by phosphatidylinositol 3-kinase: 109844443.
  1-Phosphatidyl-1D-myo-inositol 3-phosphate => 1-Phosphatidyl-D-myo-inositol. 1-Phosphatidyl-1D-myo-inositol 3-phosphate + H2O <=> 1-Phosphatidyl-D-myo-inositol + Orthophosphate (R03363, EC 3.1.3.67). Catalysed by phosphatidylinositol-3,4,5-trisphosphate 3-phosphatase and dual-specificity protein phosphatase PTEN: 109819434, 109822082, 109849349.
  Phosphatidylinositol-3,4,5-trisphosphate => 1-Phosphatidyl-D-myo-inositol 4,5-bisphosphate. Phosphatidylinositol-3,4,5-trisphosphate + H2O <=> 1-Phosphatidyl-D-myo-inositol 4,5-bisphosphate + Orthophosphate (R04513, EC 3.1.3.67). Catalysed by phosphatidylinositol-3,4,5-trisphosphate 3-phosphatase and dual-specificity protein phosphatase PTEN: 109819434, 109822082, 109849349.
  1-Phosphatidyl-1D-myo-inositol 3-phosphate => 1-Phosphatidyl-1D-myo-inositol 3,5-bisphosphate. ATP + 1-Phosphatidyl-1D-myo-inositol 3-phosphate <=> ADP + 1-Phosphatidyl-1D-myo-inositol 3,5-bisphosphate (R05802, EC 2.7.1.150). Catalysed by 1-phosphatidylinositol-3-phosphate 5-kinase: 109823245, 109833654, 109837952, 109844377, 109845130.
  1-Phosphatidyl-1D-myo-inositol 3,5-bisphosphate => 1-Phosphatidyl-1D-myo-inositol 5-phosphate. 1-Phosphatidyl-1D-myo-inositol 3,5-bisphosphate + H2O <=> 1-Phosphatidyl-1D-myo-inositol 5-phosphate + Orthophosphate (R10928, EC 3.1.3.95). Catalysed by myotubularin-related protein 1/2: 109830447.
  1-Phosphatidyl-1D-myo-inositol 4-phosphate => 1-Phosphatidyl-D-myo-inositol. 1-Phosphatidyl-1D-myo-inositol 4-phosphate + H2O <=> 1-Phosphatidyl-D-myo-inositol + Orthophosphate (R11680, EC 3.1.3.-). Catalysed by phosphatidylinositol 4-phosphatase: 109825140.
  D-myo-Inositol 1,4,5-trisphosphate => 1D-myo-Inositol 1,4-bisphosphate. D-myo-Inositol 1,4,5-trisphosphate + H2O <=> 1D-myo-Inositol 1,4-bisphosphate + Orthophosphate (R03394, EC 3.1.3.56). Catalysed by type I inositol polyphosphate 5-phosphatase IP5P1/2: 109822184.
  1D-myo-Inositol 1,4-bisphosphate => myo-Inositol 4-phosphate. 1D-myo-Inositol 1,4-bisphosphate + H2O <=> myo-Inositol 4-phosphate + Orthophosphate (R03393, EC 3.1.3.57). Catalysed by 3'(2'), 5'-bisphosphate nucleotidase / inositol polyphosphate 1-phosphatase: 109824316.
  myo-Inositol 4-phosphate => myo-Inositol. myo-Inositol 4-phosphate + H2O <=> myo-Inositol + Orthophosphate (R01186, EC 3.1.3.25). Catalysed by myo-inositol-1(or 4)-monophosphatase: 109820163; inositol-phosphate phosphatase / L-galactose 1-phosphate phosphatase: 109820443, 109820444, 109834403; inositol-phosphate phosphatase / L-galactose 1-phosphate phosphatase / histidinol-phosphatase: 109828921, 109844836.
  1D-myo-Inositol 1,3,4,5-tetrakisphosphate => D-myo-Inositol 1,4,5-trisphosphate. 1D-myo-Inositol 1,3,4,5-tetrakisphosphate + H2O <=> D-myo-Inositol 1,4,5-trisphosphate + Orthophosphate (R03434, EC 3.1.3.62). Catalysed by multiple inositol-polyphosphate phosphatase / 2,3-bisphosphoglycerate 3-phosphatase: 109830085, 109842764, 109842875, 109843642.
  1D-myo-Inositol 1,3,4-trisphosphate => 1D-myo-Inositol 1,3,4,5-tetrakisphosphate. ATP + 1D-myo-Inositol 1,3,4-trisphosphate <=> ADP + 1D-myo-Inositol 1,3,4,5-tetrakisphosphate (R03428, EC 2.7.1.159). Catalysed by inositol-1,3,4-trisphosphate 5/6-kinase / inositol-tetrakisphosphate 1-kinase: 109822557, 109825073, 109834328; inositol-1,3,4-trisphosphate 5/6-kinase: 109828334, 109828336, 109842794.
  Phytic acid => 1-Diphosinositol pentakisphosphate. ATP + Phytic acid <=> ADP + 1-Diphosinositol pentakisphosphate (R05799, EC 2.7.4.24). Catalysed by inositol-hexakisphosphate/diphosphoinositol-pentakisphosphate 1-kinase: 109833738, 109848517.
  5-PP-InsP5 => 1D-myo-Inositol 1,5-bis(diphosphate) 2,3,4,6-tetrakisphosphate. ATP + 5-PP-InsP5 <=> ADP + 1D-myo-Inositol 1,5-bis(diphosphate) 2,3,4,6-tetrakisphosphate (R08964, EC 2.7.4.24). Catalysed by inositol-hexakisphosphate/diphosphoinositol-pentakisphosphate 1-kinase: 109833738, 109848517.
  1D-myo-Inositol 3,4,5,6-tetrakisphosphate <=> 1D-myo-Inositol 1,3,4,5,6-pentakisphosphate. ATP + 1D-myo-Inositol 3,4,5,6-tetrakisphosphate <=> ADP + 1D-myo-Inositol 1,3,4,5,6-pentakisphosphate (R03479, EC 2.7.1.134). Catalysed by inositol-1,3,4-trisphosphate 5/6-kinase / inositol-tetrakisphosphate 1-kinase: 109822557, 109825073, 109834328.
  D-Glucose 6-phosphate <=> 1D-myo-Inositol 3-phosphate (R07324, EC 5.5.1.4). Catalysed by myo-inositol-1-phosphate synthase: 109833936.

Modules complete in this genome:
  UDP-GlcA biosynthesis, myo-inositol => GlcA => UDP-GlcA (M00994)
